MapMan bin: Photosynthesis > photophosphorylation
Species: Solanum tuberosum
Database: MapMan bin assignment (PLAZA 5.0)
Identifier: 1.1
Parent bin: Photosynthesis
Child terms with annotated genes: Photosynthesis > photophosphorylation > photosystem II (120); Photosynthesis > photophosphorylation > cytochrome b6/f complex (15); Photosynthesis > photophosphorylation > Cytb6/f to PS-I electron carriers (2); Photosynthesis > photophosphorylation > photosystem I (30); Photosynthesis > photophosphorylation > linear electron flow (14); Photosynthesis > photophosphorylation > cyclic electron flow (3); Photosynthesis > photophosphorylation > chlororespiration (39); Photosynthesis > photophosphorylation > ATP synthase complex (11)

Photosynthesis > photophosphorylation > photosystem II (120):
PGSC0003DMG400013413, LOC102586284, LOC102595551, LOC102591510, PGSC0003DMG400046303, PGSC0003DMG400005310, PGSC0003DMG400020993, LOC102605888, PGSC0003DMG400001099, LOC102578764, LOC102603196, LOC102601302, PGSC0003DMG400022241, LOC102604320, LOC102589865, PGSC0003DMG400008301, LOC102596339, LOC102581428, LOC102591205, LOC102595674, LOC102586683, LOC102581146, LOC102589431, LOC102604273, LOC102599536,
LOC102588026, LOC102585358, LOC102581561, LOC102586836, LOC102588177, LOC102582737, LOC102601133, PGSC0003DMG400031395, LOC102596015, PGSC0003DMG400007375, LOC102588520, LOC102586634, LOC102582319, PGSC0003DMG400042498, LOC102602569, LOC102595959, LOC102598436, LOC102577458, LOC102594074, LOC102604990, LOC102602034, LOC102598031, PGSC0003DMG400013461, LOC102590514, LOC102587961,
PGSC0003DMG400006210, LOC102578855, LOC102589980, LOC102599638, LOC102592506, LOC102578242, LOC102605549, LOC102602387, LOC102603811, LOC102585320, LOC102588194, LOC102588441, LOC102580424, LOC102588469, LOC102592644, LOC102590921, LOC102584787, LOC102591507, THF1, PGSC0003DMG400013460, LOC102599811, LOC102601299, PGSC0003DMG401025892, LOC102586241, PGSC0003DMG400008299,
LOC102583373, LOC102583711, LOC102593290, PGSC0003DMG400004211, LOC102591394, PGSC0003DMG400018657, LOC102580916, LOC102583949, PGSC0003DMG400017258, LOC102596765, LOC102606279, PGSC0003DMG400010035, LOC102603823, PGSC0003DMG400010690, LOC102590958, PGSC0003DMG400012399, LOC102596366, LOC107058602, LOC102587966, LOC102605287, LOC102603980, LOC102586172, LOC102590605, LOC102601146, PGSC0003DMG402022708,
LOC102580323, LOC102595404, PGSC0003DMG400008297, LOC102593103, LOC102602283, LOC102595670, LOC102606321, LOC102584316, ZEP, LOC102591196, LOC102590010, LOC102606038, LOC102593779, LOC107058610, LOC102598592, LOC102593418, PGSC0003DMG400001746, LOC102590017, LOC102580747, LOC102603839

Photosynthesis > photophosphorylation > cytochrome b6/f complex (15):
LOC102585395, LOC102593777, LOC102600342, LOC102585427, LOC102581786, LOC102592128, LOC102600718, LOC102593758, PGSC0003DMG402025831, LOC102592467, PGSC0003DMG400001928, LOC102587391, PGSC0003DMG400013751, PGSC0003DMG400029012, LOC102591318

Photosynthesis > photophosphorylation > Cytb6/f to PS-I electron carriers (2):
- LOC102601345 (cytochrome c6, chloroplastic)
- LOC102583807 (plastocyanin, chloroplastic)

Photosynthesis > photophosphorylation > photosystem I (30):
- LOC102584851 (psbP domain-containing protein 1, chloroplastic)
- PGSC0003DMG400020154
- LOC102603293 (photosystem I reaction center subunit N, chloroplastic)
- LOC102580711 (chlorophyll a-b binding protein, chloroplastic)
- LOC102601295 (photosystem I reaction center subunit II, chloroplastic)
- LOC102590384 (chlorophyll a-b binding protein P4, chloroplastic)
- PGSC0003DMG401011260
- LOC102586581 (chlorophyll a-b binding protein 6A, chloroplastic)
- LOC102592282 (photosystem I reaction center subunit VI-2, chloroplastic-like)
- LOC102593231 (photosystem I reaction center subunit V, chloroplastic)
- LOC102592564 (photosystem I reaction center subunit XI, chloroplastic)
- LOC102589781 (chlorophyll a-b binding protein 8, chloroplastic-like)
- LOC102590013 (fe-S cluster assembly factor HCF101, chloroplastic)
- LOC102587257 (chlorophyll a-b binding protein 6A, chloroplastic-like)
- LOC102602341 (photosystem I reaction center subunit psaK, chloroplastic)
- PGSC0003DMG402000526
- LOC102590963 (photosystem I reaction center subunit VI, chloroplastic)
- LOC102601093 (chlorophyll a-b binding protein 8, chloroplastic)
- LOC102602224 (photosystem I subunit O)
- PGSC0003DMG402011260
- LOC102592900 (photosystem I reaction center subunit XI, chloroplastic-like)
- PGSC0003DMG400021144
- LOC102596966 (chlorophyll a-b binding protein 4, chloroplastic-like)
- LOC102581658 (protein EMBRYO SAC DEVELOPMENT ARREST 3, chloroplastic)
- PGSC0003DMG401000526
- LOC102583646 (chlorophyll a-b binding protein 4, chloroplastic-like)
- LOC102578347 (photosystem I reaction center subunit VI-2, chloroplastic)
- LOC107060200 (photosystem I reaction center subunit V, chloroplastic-like)
- LOC102590783 (uncharacterized LOC102590783)
- LOC102582873 (photosystem I reaction center subunit IV B, chloroplastic)

Photosynthesis > photophosphorylation > linear electron flow (14):
- LOC102598947 (ferredoxin-like)
- PGSC0003DMG400037286
- LOC102605419 (protein TIC 62, chloroplastic)
- LOC102599819 (ferredoxin-like)
- LOC102604510 (rhodanese-like domain-containing protein 4, chloroplastic)
- LOC102599873 (ferredoxin, root R-B2-like)
- LOC102579702 (ferredoxin, root R-B2-like)
- LOC102591399 (ferredoxin--NADP reductase, leaf-type isozyme, chloroplastic)
- LOC102605264 (ferredoxin, root R-B1)
- LOC102590683 (ferredoxin-1)
- LOC102603666 (rhodanese-like domain-containing protein 4, chloroplastic)
- LOC102582347 (light-regulated protein)
- LOC102581844 (ferredoxin, root R-B2-like)
- LOC102594244 (ferredoxin-2)

Photosynthesis > photophosphorylation > cyclic electron flow (3):
LOC102598666, LOC102602963, LOC102584115

Photosynthesis > photophosphorylation > chlororespiration (39):
- LOC102580011 (NAD(P)H-quinone oxidoreductase subunit T, chloroplastic)
- LOC102593240 (NAD(P)H-quinone oxidoreductase subunit U, chloroplastic)
- LOC102584293 (photosynthetic NDH subunit of lumenal location 3, chloroplastic)
- LOC102587813 (ruBisCO large subunit-binding protein subunit alpha, chloroplastic-like)
- PGSC0003DMG400006986
- LOC102590177 (pentatricopeptide repeat-containing protein At2g35130)
- LOC102586399 (dihydrodipicolinate reductase-like protein CRR1, chloroplastic)
- LOC102591571 (uncharacterized LOC102591571)
- LOC102588529 (NAD(P)H-quinone oxidoreductase subunit N, chloroplastic)
- LOC102584759 (photosynthetic NDH subunit of subcomplex B 4, chloroplastic)
- LOC102584581 (NAD(P)H-quinone oxidoreductase subunit S, chloroplastic)
- LOC102601327 (photosynthetic NDH subunit of lumenal location 1, chloroplastic)
- LOC102601546 (uncharacterized LOC102601546)
- LOC102582493 (photosynthetic NDH subunit of lumenal location 4, chloroplastic)
- ndhE (NADH dehydrogenase subunit 4L)
- LOC102600849 (NAD(P)H-quinone oxidoreductase subunit L, chloroplastic)
- PGSC0003DMG400029008
- LOC102593855 (photosynthetic NDH subunit of subcomplex B 1, chloroplastic)
- LOC102595808 (protein CHLORORESPIRATORY REDUCTION 6, chloroplastic)
- PGSC0003DMG400015304
- LOC102602349 (photosynthetic NDH subunit of lumenal location 5, chloroplastic)
- LOC102591210 (chaperonin 60 subunit alpha 2, chloroplastic)
- LOC102582039 (photosynthetic NDH subunit of subcomplex B 3, chloroplastic)
- ndhI (NADH dehydrogenase subunit I)
- LOC102590174 (psbQ-like protein 3, chloroplastic)
- LOC102601753 (probable NAD(P)H dehydrogenase subunit CRR3, chloroplastic)
- LOC102594922 (NAD(P)H-quinone oxidoreductase subunit M, chloroplastic)
- LOC102577751 (ruBisCO large subunit-binding protein subunit beta, chloroplastic)
- LOC102588849 (photosynthetic NDH subunit of subcomplex B 5, chloroplastic)
- LOC102579009 (photosynthetic NDH subunit of lumenal location 2, chloroplastic)
- LOC102593667 (protein NDH-DEPENDENT CYCLIC ELECTRON FLOW 5)
- LOC102592680 (uncharacterized LOC102592680)
- LOC102593344 (photosynthetic NDH subunit of subcomplex B 2, chloroplastic)
- LOC102605095 (ubiquinol oxidase 4, chloroplastic/chromoplastic)
- LOC102577525 (chaperonin-60 beta subunit)
- LOC102594819 (ruBisCO large subunit-binding protein subunit alpha)
- LOC102581039 (protein CHLORORESPIRATORY REDUCTION 7, chloroplastic)
- LOC102598030 (uncharacterized LOC102598030)
- PGSC0003DMG400025122

Photosynthesis > photophosphorylation > ATP synthase complex (11):
atpE, LOC102583684, LOC102584644, LOC102584964, LOC102591175, LOC102596547, LOC102599919, LOC102599925, LOC102600188, LOC102603946, PGSC0003DMG400001014
